Organism: Marchantia polymorpha
Source: MapMan bin assignment (PLAZA 5.0)

Genes assigned to this bin (1):
- Mapoly0031s0138

MapMan bin: Vesicle trafficking > post-Golgi trafficking > vesicle tethering > TRAPP-II complex-specific components > component TRS130/CLUB
Identifier: 22.3.4.6.2
Parent bin: Vesicle trafficking > post-Golgi trafficking > vesicle tethering > TRAPP-II complex-specific components
